A KEGG organism pathway
Organism: Gymnodinialimonas sp. 57CJ19 (Prokaryotes > Bacteria > Alphaproteobacteria > Gymnodinialimonas)
Genes are placed on KEGG's reference pathway by orthology. The organism may not use every step.

[Reaction sequence 1 (genes listed for only part of it)]
Step 1: Malonyl-[acyl-carrier protein] => Malonyl-[acp] methyl ester. Reaction R09543. No gene is listed for this step.
Step 2: Malonyl-[acp] methyl ester => 3-Ketoglutaryl-[acp] methyl ester. Malonyl-[acp] methyl ester + Malonyl-[acyl-carrier protein] <=> 3-Ketoglutaryl-[acp] methyl ester + CO2 + Acyl-carrier protein (R10115, EC 2.3.1.179, 2.3.1.41). Catalysed by 3-oxoacyl-[acyl-carrier-protein] synthase I: AADW23_11170; 3-oxoacyl-[acyl-carrier-protein] synthase II: fabF (AADW23_11040).
Step 3: 3-Ketoglutaryl-[acp] methyl ester => 3-Hydroxyglutaryl-[acp] methyl ester. 3-Ketoglutaryl-[acp] methyl ester + NADPH + H+ <=> 3-Hydroxyglutaryl-[acp] methyl ester + NADP+ (R10116, EC 1.1.1.100). Catalysed by 3-oxoacyl-[acyl-carrier protein] reductase: AADW23_06495, AADW23_09215, fabG (AADW23_11030), AADW23_18285.
Step 4: 3-Hydroxyglutaryl-[acp] methyl ester => Enoylglutaryl-[acp] methyl ester. 3-Hydroxyglutaryl-[acp] methyl ester <=> Enoylglutaryl-[acp] methyl ester + H2O (R10117, EC 4.2.1.59). Catalysed by 3-hydroxyacyl-[acyl-carrier-protein] dehydratase: fabZ (AADW23_13935).
Step 5: Enoylglutaryl-[acp] methyl ester => Glutaryl-[acp] methyl ester. Enoylglutaryl-[acp] methyl ester + NADPH + H+ <=> Glutaryl-[acp] methyl ester + NADP+ (R10118, EC 1.3.1.10). Catalysed by enoyl-[acyl-carrier protein] reductase I: AADW23_11175, fabI (AADW23_14060).
Step 6: Glutaryl-[acp] methyl ester => 3-Ketopimeloyl-[acp] methyl ester. Glutaryl-[acp] methyl ester + Malonyl-[acyl-carrier protein] <=> 3-Ketopimeloyl-[acp] methyl ester + CO2 + Acyl-carrier protein (R10119, EC 2.3.1.179, 2.3.1.41). Catalysed by 3-oxoacyl-[acyl-carrier-protein] synthase I: AADW23_11170; 3-oxoacyl-[acyl-carrier-protein] synthase II: fabF.
Step 7: 3-Ketopimeloyl-[acp] methyl ester => 3-Hydroxypimeloyl-[acp] methyl ester. 3-Ketopimeloyl-[acp] methyl ester + NADPH + H+ <=> 3-Hydroxypimeloyl-[acp] methyl ester + NADP+ (R10120, EC 1.1.1.100). Catalysed by 3-oxoacyl-[acyl-carrier protein] reductase: AADW23_06495, AADW23_09215, fabG, AADW23_18285.
Step 8: 3-Hydroxypimeloyl-[acp] methyl ester => Enoylpimeloyl-[acp] methyl ester. 3-Hydroxypimeloyl-[acp] methyl ester <=> Enoylpimeloyl-[acp] methyl ester + H2O (R10121, EC 4.2.1.59). Catalysed by 3-hydroxyacyl-[acyl-carrier-protein] dehydratase: fabZ.
Step 9: Enoylpimeloyl-[acp] methyl ester => Pimeloyl-[acyl-carrier protein] methyl ester. Enoylpimeloyl-[acp] methyl ester + NADPH + H+ <=> Pimeloyl-[acyl-carrier protein] methyl ester + NADP+ (R10122, EC 1.3.1.10). Catalysed by enoyl-[acyl-carrier protein] reductase I: AADW23_11175, fabI.
Step 10: Pimeloyl-[acyl-carrier protein] methyl ester => Pimeloyl-[acyl-carrier protein]. Reaction R09725. No gene is listed for this step.

[Further reactions]
Biotin => Biotinyl-5'-AMP. ATP + Biotin <=> Diphosphate + Biotinyl-5'-AMP (R01074, EC 6.3.4.15). Catalysed by BirA family transcriptional regulator, biotin operon repressor / biotin---[acetyl-CoA-carboxylase] ligase: AADW23_18345.
Biotinyl-5'-AMP => Holo-[carboxylase]. Biotinyl-5'-AMP + Apo-[carboxylase] <=> AMP + Holo-[carboxylase] (R05145, EC 6.3.4.15). Catalysed by BirA family transcriptional regulator, biotin operon repressor / biotin---[acetyl-CoA-carboxylase] ligase: AADW23_18345.

Name of this pathway: Biotin metabolism - Gymnodinialimonas sp. 57CJ19
KEGG pathway gyj00780
Class: Metabolism > Metabolism of cofactors and vitamins
